Nutrient uptake > metal homeostasis > iron > long-distance iron transport > ferric cation chelator protein (FPN)
Asparagus officinalis, MapMan bin assignment (PLAZA 5.0)

Identifier: 25.4.2.5.2
Parent bin: Nutrient uptake > metal homeostasis > iron > long-distance iron transport

Genes assigned to this bin (1):
- evm.TU.AsparagusV1_05.467.V1.1
